Phenylacetate degradation in Micromonospora jinlongensis

Class: Aromatic compound metabolism. Proteins placed by automatic annotation (unreviewed entries).

Member: phenylacetate--CoA ligase (EC 6.2.1.30). Genes: HNR22_000994 (A0A7Y9WXA0)
  2-phenylacetate + ATP + CoA = phenylacetyl-CoA + AMP + diphosphate [RHEA:20956]
